Glycolysis/gluconeogenesis in Roseomonas mucosa ATCC BAA 692
Subsystem of AGORA2 Roseomonas mucosa ATCC BAA 692, a genome-scale metabolic model of Roseomonas mucosa ATCC BAA 692, version 2.01. It holds 30 reactions and 43 genes.

1. alcohol dehydrogenase (ethanol), EC 1.1.1.1, 1.1.1.71
   Ethanol + NAD+ ⇌ Acetaldehyde + H+ + NADH  (cytosol)
   Genes: (g.242544.CDS.1997 or g.242544.CDS.4065 or g.242544.CDS.4158 or g.242544.CDS.3731 or g.242544.CDS.3839 or g.242544.CDS.3715 or g.242544.CDS.618 or g.242544.CDS.1313 or g.242544.CDS.2035) or (g.242544.CDS.2035 or g.242544.CDS.1313 or g.242544.CDS.618 or g.242544.CDS.3715 or g.242544.CDS.3731 or g.242544.CDS.3839 or g.242544.CDS.1997 or g.242544.CDS.4065 or g.242544.CDS.4158)
   Rhea 25293; KEGG R00754; MetaNetX MNXR95725

2. Aldehyde Dehydrogenase (Acetaldehyde, NAD), EC 1.2.1.3, 1.2.1.5
   Acetaldehyde + H2O + NAD+ → Acetate + 2 H+ + NADH  (cytosol)
   Genes: g.242544.CDS.1016 or g.242544.CDS.1993 or g.242544.CDS.1948 or g.242544.CDS.2437
   Rhea 25297; KEGG R00710; MetaNetX MNXR95749

3. Acetyl Coenzyme A Synthetase, EC 6.2.1.1
   Acetate + ATP + CoA → Acetyl-CoA + AMP + Diphosphate  (cytosol)
   Genes: g.242544.CDS.2626
   Rhea 23179; KEGG R00235; MetaNetX MNXR95413

4. pyruvate dehydrogenase (dihydrolipoamide) reversible, EC 2.3.1.12
   S-Acetyldihydrolipoamide + CoA ⇌ Acetyl-CoA + dihydrolipoamide  (cytosol)
   Genes: g.242544.CDS.1733
   MetaNetX MNXR55828

5. pyruvate dehydrogenase (dihydrolipoamide dehydrogenase), EC 1.8.1.4
   dihydrolipoamide + NAD+ → H+ + lipoamide + NADH  (cytosol)
   Genes: g.242544.CDS.2359 or g.242544.CDS.1871
   MetaNetX MNXR55548

6. Enolase, EC 4.2.1.11
   D-Glycerate 2-phosphate ⇌ H2O + Phosphoenolpyruvate  (cytosol)
   Genes: g.242544.CDS.1597
   Rhea 10167; KEGG R00658; MetaNetX MNXR97932

7. Pyruvate Kinase, EC 2.7.1.40
   ADP + H+ + Phosphoenolpyruvate → ATP + Pyruvate  (cytosol)
   Genes: g.242544.CDS.1349
   Rhea 18160; KEGG R00200; MetaNetX MNXR103371

8. L-Lactate Dehydrogenase, EC 1.1.1.27
   L-lactate + NAD+ ⇌ H+ + NADH + Pyruvate  (cytosol)
   Genes: (g.242544.CDS.3079 or g.242544.CDS.3097 or g.242544.CDS.3710) or (g.242544.CDS.3097 or g.242544.CDS.3710 or g.242544.CDS.3079)
   Rhea 23447; KEGG R00703; MetaNetX MNXR101040

9. Pyruvate,phosphate dikinase., EC 2.7.9.1
   ATP + phosphate + Pyruvate → AMP + H+ + Phosphoenolpyruvate + Diphosphate  (cytosol)
   Genes: g.242544.CDS.505
   MetaNetX MNXR4389

10. fructose-1-phosphate kinase, EC 2.7.1.56
   ATP + D-Fructose 1-phosphate → ADP + D-Fructose 1,6-bisphosphate + H+  (cytosol)
   Genes: (g.242544.CDS.86 or g.242544.CDS.624) and g.242544.CDS.86
   MetaNetX MNXR2301

11. Fructose-Bisphosphate Aldolase, EC 4.1.2.13
   D-Fructose 1,6-bisphosphate ⇌ Dihydroxyacetone phosphate + Glyceraldehyde 3-phosphate  (cytosol)
   Genes: g.242544.CDS.3602 or g.242544.CDS.500
   Rhea 14732; KEGG R01068; MetaNetX MNXR99459

12. Triose-Phosphate Isomerase, EC 5.3.1.1
   Dihydroxyacetone phosphate ⇌ Glyceraldehyde 3-phosphate  (cytosol)
   Genes: g.242544.CDS.1168
   KEGG R01015; MetaNetX MNXR104918

13. Glyceraldehyde-3-Phosphate Dehydrogenase, EC 1.2.1.12, 1.2.1.59
   Glyceraldehyde 3-phosphate + NAD+ + phosphate ⇌ 3-Phospho-D-glyceroyl phosphate + H+ + NADH  (cytosol)
   Genes: g.242544.CDS.482 or g.242544.CDS.2826
   Rhea 10303; KEGG R01061; MetaNetX MNXR100040

14. Acylphosphatase, EC 3.6.1.7
   3-Phospho-D-glyceroyl phosphate + H2O → 3-Phospho-D-glycerate + H+ + phosphate  (cytosol)
   Genes: g.242544.CDS.3866
   KEGG R01515; MetaNetX MNXR95410

15. Phosphoglycerate Kinase, EC 2.7.2.3
   3-Phospho-D-glycerate + ATP ⇌ 3-Phospho-D-glyceroyl phosphate + ADP  (cytosol)
   Genes: g.242544.CDS.2822
   Rhea 14804; KEGG R01512; MetaNetX MNXR102538

16. Diphosphoglyceromutase, EC 5.4.2.4
   3-Phospho-D-glyceroyl phosphate ⇌ 2,3-bisphosphonato-D-glycerate(5-) + H+  (cytosol)
   Genes: g.242544.CDS.4019
   MetaNetX MNXR97765

17. D-Glyceraldehyde-3-phosphate:NADP+ oxidoreductase(phosphorylating), EC 1.2.1.13, 1.2.1.59
   Glyceraldehyde 3-phosphate + NADP+ + phosphate ⇌ 3-Phospho-D-glyceroyl phosphate + H+ + NADPH  (cytosol)
   Genes: g.242544.CDS.3471 or g.242544.CDS.3795 or g.242544.CDS.403
   MetaNetX MNXR50925

18. Phosphoglycerate Mutase, EC 5.4.2.1, 5.4.2.11, 5.4.2.12
   D-Glycerate 2-phosphate ⇌ 3-Phospho-D-glycerate  (cytosol)
   Genes: g.242544.CDS.806
   Rhea 15904; KEGG R01518; MetaNetX MNXR102547

19. Fructose-Bisphosphatase, EC 3.1.3.11
   D-Fructose 1,6-bisphosphate + H2O → D-Fructose 6-phosphate + phosphate  (cytosol)
   Genes: g.242544.CDS.2449
   MetaNetX MNXR99465

20. beta-D-Glucose 6-phosphate ketol-isomerase, EC 5.3.1.9
   beta-D-glucose 6-phosphate ⇌ D-Fructose 6-phosphate  (cytosol)
   Genes: g.242544.CDS.2137 or g.242544.CDS.1237
   MetaNetX MNXR82946

21. Phosphofructokinase, EC 2.7.1.11
   ATP + D-Fructose 6-phosphate → ADP + D-Fructose 1,6-bisphosphate + H+  (cytosol)
   MetaNetX MNXR102507

22. Glucose-6-Phosphate Isomerase, EC 5.3.1.9
   D-Glucose 6-phosphate ⇌ D-Fructose 6-phosphate  (cytosol)
   Genes: g.242544.CDS.1237 or g.242544.CDS.2137
   MetaNetX MNXR102535

23. glucose-1-phosphate adenylyltransferase, EC 2.7.7.27
   ATP + D-Glucose 1-phosphate + H+ → ADP alpha-D-glucoside(2-) + Diphosphate  (cytosol)
   Genes: unknown gene and g.242544.CDS.3388
   MetaNetX MNXR33815

24. Hexokinase (D-Glucose:ATP), EC 2.7.1.1, 2.7.1.2
   ATP + D-glucose → ADP + D-Glucose 6-phosphate + H+  (cytosol)
   Genes: g.242544.CDS.642
   Rhea 17828; KEGG R00299; MetaNetX MNXR100612

25. alpha-D-Glucose 6-phosphate ketol-isomerase, EC 5.3.1.9
   D-Glucose 6-phosphate ⇌ beta-D-glucose 6-phosphate  (cytosol)
   Genes: g.242544.CDS.2137 or g.242544.CDS.1237
   MetaNetX MNXR69084

26. Phosphoglucomutase, EC 5.4.2.2, 5.4.2.5, 5.4.2.8
   D-Glucose 1-phosphate ⇌ D-Glucose 6-phosphate  (cytosol)
   KEGG R08639; MetaNetX MNXR102548

27. ATPD-glucose 6-phosphotransferase, EC 2.7.1.1
   ATP + beta D-glucose → ADP + beta-D-glucose 6-phosphate + H+  (cytosol)
   Genes: g.242544.CDS.642
   MetaNetX MNXR5673

28. Phosphoenolpyruvate Carboxykinase (GTP), EC 4.1.1.32
   GTP + Oxaloacetate → CO2 + GDP + Phosphoenolpyruvate  (cytosol)
   Genes: g.242544.CDS.2927
   MetaNetX MNXR69652

29. Phosphofructokinase, EC 2.7.1.11
   ATP + D-Tagatose 6-phosphate → ADP + H+ + D-Tagatose 1,6-biphosphate  (cytosol)
   Genes: (g.242544.CDS.624 or g.242544.CDS.86) and g.242544.CDS.86
   MetaNetX MNXR4173

30. D-Glyceraldehyde:NAD+ Oxidoreductase Ec:1.2.1.3
   D-Glyceraldehyde + H2O + NAD+ ⇌ D-glycerate + 2 H+ + NADH  (cytosol)
   Genes: g.242544.CDS.1016 or g.242544.CDS.1948 or g.242544.CDS.1993 or g.242544.CDS.2437
   MetaNetX MNXR2740